Spermidine biosynthesis in Paenibacillus oralis

Class: Amine and polyamine biosynthesis. Proteins placed by automatic annotation (unreviewed entries).

Sub-pathway: spermidine from putrescine
Step 1 of 1: spermidine synthase (EC 2.5.1.16). Genes: speE (EHV15_09410, A0A3P3TZ44)
  S-adenosyl 3-(methylsulfanyl)propylamine + putrescine = S-methyl-5'-thioadenosine + spermidine + H(+) [RHEA:12721]
